L-tryptophan biosynthesis in Torulaspora delbrueckii

Class: Amino-acid biosynthesis. Proteins placed by automatic annotation (unreviewed entries).

Sub-pathway: L-tryptophan from chorismate
Step 3 of 5: phosphoribosylanthranilate isomerase (EC 5.3.1.24). Genes: TDEL0D04300 (TDEL_0D04300, G8ZTS0)
  N-(5-phospho-beta-D-ribosyl)anthranilate = 1-(2-carboxyphenylamino)-1-deoxy-D-ribulose 5-phosphate [RHEA:21540]
Step 4 of 5: indole-3-glycerol-phosphate synthase (EC 4.1.1.48); anthranilate synthase (EC 4.1.3.27). Genes: TDEL0F00290 (TDEL_0F00290, G8ZW46)
  1-(2-carboxyphenylamino)-1-deoxy-D-ribulose 5-phosphate + H(+) = (1S,2R)-1-C-(indol-3-yl)glycerol 3-phosphate + CO2 + H2O [RHEA:23476]
  chorismate + L-glutamine = anthranilate + pyruvate + L-glutamate + H(+) [RHEA:21732]
Step 5 of 5: tryptophan synthase (EC 4.2.1.20). Genes: TDEL0F02550 (TDEL_0F02550, G8ZWS2)
  (1S,2R)-1-C-(indol-3-yl)glycerol 3-phosphate + L-serine = D-glyceraldehyde 3-phosphate + L-tryptophan + H2O [RHEA:10532]

Not placed at a step:
Other members. Genes: TDEL0C01720 (TDEL_0C01720, G8ZRB9)
